# Lacticaseibacillus casei W56

Carbohydrate-active enzymes of this genome, by CAZy family (locus or protein name [GenBank protein]).
Taxonomy ID: 1215914
Lineage: cellular organisms; Bacteria; Bacillati; Bacillota; Bacilli; Lactobacillales; Lactobacillaceae; Lacticaseibacillus; Lacticaseibacillus casei
Glycoside Hydrolases (GH) in 42 proteins; GlycosylTransferases (GT) in 32 proteins; Polysaccharide Lyases (PL) in 2 proteins; Carbohydrate Esterases (CE) in 3 proteins; Carbohydrate-Binding Modules (CBM) in 6 proteins

GH1 (6): BN194_23230 (Bglh_2) [CCK23270.1]; BN194_07320 (LacG) [CCK21679.1]; BN194_05200 (BglH) [CCK21467.1]; BN194_27820 (GmuD) [CCK23729.1]; BN194_12370 (AbgA) [CCK22184.1]; BN194_19620 (BglA) [CCK22909.1]
GH3 (1): BN194_07690 (BglB) [CCK21716.1]
GH4 (1): BN194_28180 [CCK23765.1]
GH13 (9): BN194_04830 (MalL) [CCK21430.1]; BN194_27950 (AgL) [CCK23742.1]; BN194_06930 (TreA) [CCK21640.1]; BN194_11190 (DexB) [CCK22066.1]; BN194_11140 (fragment) [CCK22061.1]; BN194_21560 [CCK23103.1]; BN194_22420 (Mall_2) (fragment) [CCK23189.1]; BN194_11130 (fragment) [CCK22060.1]; BN194_22410 (fragment) [CCK23188.1]
GH20 (1): BN194_02910 [CCK21238.1]
GH25 (2): BN194_02430 [CCK21190.1]; BN194_12090 [CCK22156.1]
GH25+CBM50 (3): BN194_04660 [CCK21413.1]; BN194_06680 (fragment) [CCK21615.1]; BN194_13190 [CCK22266.1]
GH29 (4): BN194_28780 [CCK23825.1]; BN194_19980 [CCK22945.1]; BN194_27750 (fragment) [CCK23722.1]; BN194_27760 (fragment) [CCK23723.1]
GH31 (1): BN194_04810 [CCK21428.1]
GH32 (1): BN194_22440 (ScrB) [CCK23191.1]
GH35 (1): BN194_02960 (Bgal17) [CCK21243.1]
GH36 (2): BN194_22160 (Agas_2) [CCK23163.1]; BN194_11750 (AgaR) [CCK22122.1]
GH38 (1): BN194_27850 (MngB) [CCK23732.1]
GH65 (1): BN194_11160 (YvdK) [CCK22063.1]
GH73 (1): BN194_12480 (LytG) [CCK22195.1]
GH88 (1): BN194_28050 (UgL) [CCK23752.1]
GH125 (1): BN194_27840 (Mug157) [CCK23731.1]
GH136 (1): BN194_27990 [CCK23746.1]
GH170 (2): BN194_29560 [CCK23903.1]; BN194_22110 [CCK23158.1]
GT2 (14): BN194_12430 (CsbB) [CCK22190.1]; BN194_12240 [CCK22171.1]; BN194_02460 [CCK21193.1]; BN194_02580 (EpsH) [CCK21205.1]; BN194_02400 (fragment) [CCK21187.1]; BN194_02410 [CCK21188.1]; BN194_07290 [CCK21676.1]; BN194_07760 (YkcC) [CCK21723.1]; BN194_21810 [CCK23128.1]; BN194_21860 [CCK23133.1]; BN194_28140 (YkoT) [CCK23761.1]; BN194_02390 (fragment) [CCK21186.1]; BN194_02370 (fragment) [CCK21184.1]; BN194_02380 (fragment) [CCK21185.1]
GT4 (8): BN194_30000 [CCK23947.1]; BN194_09050 [CCK21852.1]; BN194_09040 [CCK21851.1]; BN194_09760 [CCK21923.1]; BN194_09770 [CCK21924.1]; BN194_13290 [CCK22276.1]; BN194_21870 [CCK23134.1]; BN194_21880 [CCK23135.1]
GT5 (1): BN194_21580 (GlgA) [CCK23105.1]
GT8 (2): BN194_11720 [CCK22119.1]; BN194_11730 [CCK22120.1]
GT28 (1): BN194_14730 (MurG) [CCK22420.1]
GT32 (1): BN194_02420 [CCK21189.1]
GT35 (1): BN194_21570 (GlgP) [CCK23104.1]
GT51 (2): BN194_16720 (PonA) [CCK22619.1]; BN194_19090 (Pbpf_2) [CCK22856.1]
GT119 (2): BN194_15160 (FtsW) [CCK22463.1]; BN194_13690 (RodA) [CCK22316.1]
PL8 (1): BN194_28200 [CCK23767.1]
PL12 (1): BN194_28010 [CCK23748.1]
CE4 (1): BN194_21270 (YheN) [CCK23074.1]
CE9 (2): BN194_02950 (ManD) [CCK21242.1]; BN194_19890 (NagA) [CCK22936.1]
CBM34+GH13 (1): BN194_11150 (BbmA) [CCK22062.1]
CBM48+GH13 (1): BN194_21610 [CCK23108.1]
CBM50 (1): BN194_15700 [CCK22517.1]